IMP biosynthesis via de novo pathway in Nocardia ninae NBRC 108245

Class: Purine metabolism. Proteins placed by automatic annotation (unreviewed entries).

Sub-pathway: IMP from 5-formamido-1-(5-phospho-D-ribosyl)imidazole-4-carboxamide
Step 1 of 1: IMP cyclohydrolase (EC 3.5.4.10); phosphoribosylaminoimidazolecarboxamide formyltransferase (EC 2.1.2.3). Genes: purH (NN4_37460, A0A511MGM6)
  IMP + H2O = 5-formamido-1-(5-phospho-D-ribosyl)imidazole-4-carboxamide [RHEA:18445]
  (6R)-10-formyltetrahydrofolate + 5-amino-1-(5-phospho-beta-D-ribosyl)imidazole-4-carboxamide = 5-formamido-1-(5-phospho-D-ribosyl)imidazole-4-carboxamide + (6S)-5,6,7,8-tetrahydrofolate [RHEA:22192]

Sub-pathway: N(1)-(5-phospho-D-ribosyl)glycinamide from 5-phospho-alpha-D-ribose 1-diphosphate
Step 1 of 2: amidophosphoribosyltransferase (EC 2.4.2.14). Genes: purF (NN4_31210, A0A511MD83)
  5-phospho-beta-D-ribosylamine + L-glutamate + diphosphate = 5-phospho-alpha-D-ribose 1-diphosphate + L-glutamine + H2O [RHEA:14905]
Step 2 of 2: phosphoribosylamine--glycine ligase (EC 6.3.4.13). Genes: purD (NN4_31640, A0A511MD96)
  5-phospho-beta-D-ribosylamine + glycine + ATP = N(1)-(5-phospho-beta-D-ribosyl)glycinamide + ADP + phosphate + H(+) [RHEA:17453]

Sub-pathway: N(2)-formyl-N(1)-(5-phospho-D-ribosyl)glycinamide from N(1)-(5-phospho-D-ribosyl)glycinamide (10-formyl THF route)
Step 1 of 1: phosphoribosylglycinamide formyltransferase 1 (EC 2.1.2.2). Genes: purN (NN4_37450, A0A511MH35)
  N(1)-(5-phospho-beta-D-ribosyl)glycinamide + (6R)-10-formyltetrahydrofolate = N(2)-formyl-N(1)-(5-phospho-beta-D-ribosyl)glycinamide + (6S)-5,6,7,8-tetrahydrofolate + H(+) [RHEA:15053]

Sub-pathway: 5-amino-1-(5-phospho-D-ribosyl)imidazole from N(2)-formyl-N(1)-(5-phospho-D-ribosyl)glycinamide
Step 1 of 2: phosphoribosylformylglycinamidine synthase (EC 6.3.5.3). Genes: purL (NN4_31340, A0A511MD66), purS (NN4_31470, A0A511MEW4)
  N(2)-formyl-N(1)-(5-phospho-beta-D-ribosyl)glycinamide + L-glutamine + ATP + H2O = 2-formamido-N(1)-(5-O-phospho-beta-D-ribosyl)acetamidine + L-glutamate + ADP + phosphate + H(+) [RHEA:17129]
Step 1 of 2: phosphoribosylformylglycinamidine synthase (EC 6.3.5.3); glutaminase (EC 3.5.1.2). Genes: purQ (NN4_31460, A0A511MEQ1)
  N(2)-formyl-N(1)-(5-phospho-beta-D-ribosyl)glycinamide + L-glutamine + ATP + H2O = 2-formamido-N(1)-(5-O-phospho-beta-D-ribosyl)acetamidine + L-glutamate + ADP + phosphate + H(+) [RHEA:17129]
  L-glutamine + H2O = L-glutamate + NH4(+) [RHEA:15889]
Step 2 of 2: phosphoribosylformylglycinamidine cyclo-ligase (EC 6.3.3.1). Genes: purM (NN4_31160, A0A511MEL9)
  2-formamido-N(1)-(5-O-phospho-beta-D-ribosyl)acetamidine + ATP = 5-amino-1-(5-phospho-beta-D-ribosyl)imidazole + ADP + phosphate + H(+) [RHEA:23032]

Sub-pathway: 5-amino-1-(5-phospho-D-ribosyl)imidazole-4-carboxylate from 5-amino-1-(5-phospho-D-ribosyl)imidazole (N5-CAIR route)
Step 1 of 2: 5-(carboxyamino)imidazole ribonucleotide synthase (EC 6.3.4.18). Genes: purK (NN4_15720, A0A511M8S9)
  5-amino-1-(5-phospho-beta-D-ribosyl)imidazole + hydrogencarbonate + ATP = 5-carboxyamino-1-(5-phospho-D-ribosyl)imidazole + ADP + phosphate + 2 H(+) [RHEA:19317]
Step 2 of 2: 5-(carboxyamino)imidazole ribonucleotide mutase (EC 5.4.99.18). Genes: purE (NN4_15710, A0A511M8U5)
  5-carboxyamino-1-(5-phospho-D-ribosyl)imidazole + H(+) = 5-amino-1-(5-phospho-D-ribosyl)imidazole-4-carboxylate [RHEA:13193]

Sub-pathway: 5-amino-1-(5-phospho-D-ribosyl)imidazole-4-carboxamide from 5-amino-1-(5-phospho-D-ribosyl)imidazole-4-carboxylate
Step 1 of 2: phosphoribosylaminoimidazolesuccinocarboxamide synthase (EC 6.3.2.6). Genes: purC (NN4_11500, A0A511M7R9)
  5-amino-1-(5-phospho-D-ribosyl)imidazole-4-carboxylate + L-aspartate + ATP = (2S)-2-[5-amino-1-(5-phospho-beta-D-ribosyl)imidazole-4-carboxamido]succinate + ADP + phosphate + 2 H(+) [RHEA:22628]
Step 2 of 2: adenylosuccinate lyase (EC 4.3.2.2). Genes: purB (NN4_31600, A0A511MDS9)
  N(6)-(1,2-dicarboxyethyl)-AMP = fumarate + AMP [RHEA:16853]
  (2S)-2-[5-amino-1-(5-phospho-beta-D-ribosyl)imidazole-4-carboxamido]succinate = 5-amino-1-(5-phospho-beta-D-ribosyl)imidazole-4-carboxamide + fumarate [RHEA:23920]

Sub-pathway: formate from 10-formyl-5,6,7,8-tetrahydrofolate
Step 1 of 1: formyltetrahydrofolate deformylase (EC 3.5.1.10). Genes: purU (NN4_73130, A0A511MQC5)
  (6R)-10-formyltetrahydrofolate + H2O = (6S)-5,6,7,8-tetrahydrofolate + formate + H(+) [RHEA:19833]
